# Phosphotransferase system (PTS) - Plantibacter sp. PA-3-X8
KEGG pathway plap02060
Organism: Plantibacter sp. PA-3-X8 (Prokaryotes > Bacteria > Actinomycetota > Plantibacter)
Derived from the reference map by orthology, which does not show that the pathway is active here.
Only part of this genome's gene assignments is listed here.
Class: Environmental Information Processing > Membrane transport

The phosphoenolpyruvate (PEP)-dependent phosphotransferase system (PTS) is a major mechanism used by bacteria for uptake of carbohydrates, particularly hexoses, hexitols, and disaccharides, where the source of energy is from PEP. The PTS consists of two general components, enzyme I (EI) and histidine phosphocarrier protein (HPr), and of membrane-bound sugar specific permeases (enzymes II). Each enzyme II (EII) complex consists of one or two hydrophobic integral membrane domains (domains C and D) and two hydrophilic domains (domains A and B). EII complexes may exist as distinct proteins or as a single multidomain protein. The PTS catalyzes the uptake of carbohydrates and their conversion into their respective phosphoesters during transport. There are four successive phosphoryl transfers in the PTS. Initial autophosphorylation of EI, using PEP as a substrate, is followed by transfer of the phosphoryl group from EI to HPr. EIIA catalyzes the self-phosphoryl transfer from HPr after which the phosphoryl group is transferred to histidine or cysteine residues of EIIB. The sugar is transported through the membrane-bound EIIC and is phosphorylated by the appropriate sugar-specific EIIB.

Interactions and regulation (reference wiring, genes placed by orthology):
* EAO79_17320 [fruK]/EAO79_18430 [fruK] is linked to beta-D-Fructose 1,6-bisphosphate (relation type not given).
* Mannitol is linked to EAO79_09795 [cmtB]/EAO79_09790 [mtlA] (relation type not given).
* EAO79_09795 [cmtB]/EAO79_09790 [mtlA] is linked to D-Mannitol 1-phosphate (relation type not given).
* Ascorbate is linked to the complex of EAO79_17055 [ulaC] + EAO79_17050 [ulaB] (relation type not given).
* The complex of EAO79_17055 [ulaC] + EAO79_17050 [ulaB] is linked to L-Ascorbate 6-phosphate (relation type not given).
* Cellobiose/Chitobiose is linked to EAO79_09775 [celA] (relation type not given).
* EAO79_09775 [celA] is linked to N,N'-Diacetylchitobiose 6'-phosphate/6-Phospho-beta-D-glucosyl-(1,4)-D-glucose (relation type not given).

Genes:
* EAO79_17320: 1-phosphofructokinase family hexose kinase [K00882; EC 2.7.1.56]
* EAO79_18430: 1-phosphofructokinase family hexose kinase [K00882; EC 2.7.1.56]
* EAO79_09775: PTS IIB subunit [K02760; EC 2.7.1.196, 2.7.1.205]
* EAO79_18425: PTS lactose transporter subunit IIC [K02770; EC 2.7.1.202]
* EAO79_09795: PTS mannitol transporter subunit IIA [K02798; EC 2.7.1.197]
* EAO79_09790: PTS mannitol transporter subunit IICB [K02800; EC 2.7.1.197]
* EAO79_17055: PTS sugar transporter subunit IIA [K02821; EC 2.7.1.194]
* EAO79_17050: PTS sugar transporter subunit IIB [K02822; EC 2.7.1.194]
* ptsP (EAO79_09785): phosphoenolpyruvate--protein phosphotransferase [K08483; EC 2.7.3.9]
* ptsP (EAO79_17145): phosphoenolpyruvate--protein phosphotransferase [K08483; EC 2.7.3.9]
